Ubiquinone and other terpenoid-quinone biosynthesis in Pseudomonas otitidis LNU E 001
Subsystem of AGORA2 Pseudomonas otitidis LNU E 001, a genome-scale metabolic model of Pseudomonas otitidis LNU E 001, version 2.01. It holds 18 reactions and 9 genes.
Reactions are grouped by the subsystem they have in other AGORA2 strains.

1. oxidoreductase, EC 1.14.13.-
   2-Octaprenyl-3-methyl-6-methoxy-1,4-benzoquinone + NADPH + O2 -> H2O + NADP+ + 2-Octaprenyl-3-methyl-5-hydroxy-6-methoxy-1,4-benzoquinone  (cytoplasm)
   Genes: CR65_RS0125530
   MetaNetX MNXR60025

2. 3-demethylubiquinone-9 3-o-methyltransferase, EC 2.1.1.64
   S-Adenosyl-L-methionine + 2-Octaprenyl-3-methyl-5-hydroxy-6-methoxy-1,4-benzoquinone <-> S-Adenosyl-L-homocysteine + Ubiquinone-8  (cytoplasm)
   Genes: CR65_RS0113180
   MetaNetX MNXR85363

3. S-adenosylmethione:2-demthylmenaquinone methyltransferase (menaquinone 7), reversed, EC 2.1.1.163
   S-Adenosyl-L-homocysteine + H+ + Menaquinone 7 -> 2-Demethylmenaquinone 7 + S-Adenosyl-L-methionine  (cytoplasm)
   MetaNetX MNXR81103

4. 1,4-dihydroxy-2-naphthoate polyprenyltransferase, EC 2.5.1.74
   2-Demethylmenaquinone 7 + CO2 + NADH + Diphosphate -> 1,4-Dihydroxy-2-naphthoate + all-trans-Heptaprenyl diphosphate + NAD+  (cytoplasm)
   MetaNetX MNXR79883

5. 1,4-dihydroxy-2-naphthoate octaprenyltransferase, EC 2.5.1.74
   1,4-Dihydroxy-2-naphthoate + H+ + all-trans-Octaprenyl diphosphate -> 2-Demethylmenaquinol 8 + CO2 + Diphosphate  (cytoplasm)
   MetaNetX MNXR55224

6. S-adenosylmethione:2-demthylmenaquinole methyltransferase (menaquinone 8), EC 2.1.1.163
   2-Demethylmenaquinol 8 + S-Adenosyl-L-methionine -> S-Adenosyl-L-homocysteine + H+ + Menaquinol 8  (cytoplasm)
   MetaNetX MNXR710

7. 3-Dimethylubiquinonol 3-methyltransferase, EC 2.1.1.64
   2-Octaprenyl-3-methyl-5-hydroxy-6-methoxy-1,4-benzoquinol + S-Adenosyl-L-methionine -> S-Adenosyl-L-homocysteine + H+ + Ubiquinol-8  (cytoplasm)
   MetaNetX MNXR1632

8. 2-octaprenyl-6-hydroxyphenol methylase, EC 2.1.1.222, 2.1.1.64
   2-Octaprenyl-6-hydroxyphenol + S-Adenosyl-L-methionine -> 2-Octaprenyl-6-methoxyphenol + S-Adenosyl-L-homocysteine + H+  (cytoplasm)
   Genes: CR65_RS0113180
   MetaNetX MNXR3953

9. 2-octaprenyl-6-methoxyphenol hydroxylase, EC 1.14.13.-
   2-Octaprenyl-6-methoxyphenol + O2 -> 2-Octaprenyl-6-methoxy-1,4-benzoquinone + H2O  (cytoplasm)
   Genes: CR65_RS0125540
   MetaNetX MNXR80794

10. 2-octaprenyl-6-methoxyphenol hydroxylase (anaerobic), EC 1.14.13.-
   2-Octaprenyl-6-methoxyphenol + 2 ATP + 3 H2O + NAD+ -> 2-Octaprenyl-6-methoxy-1,4-benzoquinol + 2 ADP + 3 H+ + NADH + 2 phosphate  (cytoplasm)

11. 2-Octaprenyl-6-methoxy-benzoquinol methylase, EC 2.1.1.201
   2-Octaprenyl-6-methoxy-1,4-benzoquinol + S-Adenosyl-L-methionine -> 2-Octaprenyl-3-methyl-6-methoxy- 1,4-benzoquinol + S-Adenosyl-L-homocysteine + H+  (cytoplasm)
   MetaNetX MNXR69584

12. 2-Octaprenyl-3-methyl-6-methoxy-1,4-benzoquinol hydroxylase (anaerobic), EC 1.14.13.-
   2-Octaprenyl-3-methyl-6-methoxy- 1,4-benzoquinol + 2 ATP + 3 H2O + NAD+ -> 2-Octaprenyl-3-methyl-5-hydroxy-6-methoxy-1,4-benzoquinol + 2 ADP + 3 H+ + NADH + 2 phosphate  (cytoplasm)
   MetaNetX MNXR69587

13. Chorismate pyruvate lyase, EC 4.1.3.40
   chorismate -> 4-hydroxybenzoate + Pyruvate  (cytoplasm)
   Genes: CR65_RS0126545
   MetaNetX MNXR1161

14. Hydroxybenzoate octaprenyltransferase, EC 2.5.1.39
   4-hydroxybenzoate + all-trans-Octaprenyl diphosphate -> 3-Octaprenyl-4-hydroxybenzoate + Diphosphate  (cytoplasm)
   Genes: CR65_RS0126550
   MetaNetX MNXR55621

15. Octaprenyl-hydroxybenzoate decarboxylase, EC 4.1.1.-
   3-Octaprenyl-4-hydroxybenzoate + H+ -> 2-Octaprenylphenol + CO2  (cytoplasm)
   Genes: CR65_RS0125615 or CR65_RS0118410
   MetaNetX MNXR3978

16. R04987, EC 1.14.13.-
   2-Octaprenylphenol + H+ + NADPH + O2 -> 2-Octaprenyl-6-hydroxyphenol + H2O + NADP+  (cytoplasm)
   Genes: CR65_RS0124720
   MetaNetX MNXR15867

17. 2-Octaprenylphenol hydroxylase (anaerobic)
   2-Octaprenylphenol + 2 ATP + 3 H2O + NAD+ -> 2-Octaprenyl-6-hydroxyphenol + 2 ADP + 3 H+ + NADH + 2 phosphate  (cytoplasm)
   MetaNetX MNXR3981

18. isochorismate synthase, EC 5.4.99.6
   chorismate <-> Isochorismate  (cytoplasm)
   Genes: CR65_RS0126025 or CR65_RS0126025
   MetaNetX MNXR3070